Pathway: Ubiquinone and other terpenoid-quinone biosynthesis - Boleophthalmus pectinirostris (great blue-spotted mudskipper)
KEGG pathway bpec00130
Organism: Boleophthalmus pectinirostris (great blue-spotted mudskipper) (Eukaryotes > Animals > Fishes > other Teleostei)
Derived from the reference map by orthology, which does not show that the pathway is active here.
Class: Metabolism > Metabolism of cofactors and vitamins

[Ubiquinone biosynthesis, eukaryotes, 4-hydroxybenzoate + polyprenyl-PP => ubiquinone (module M00128, complete in this genome)]
1. 4-Hydroxybenzoate + all-trans-Polyprenyl diphosphate => 4-Hydroxy-3-polyprenylbenzoate. all-trans-Polyprenyl diphosphate + 4-Hydroxybenzoate <=> 4-Hydroxy-3-polyprenylbenzoate + Diphosphate (R05000, EC 2.5.1.39). Catalysed by 4-hydroxybenzoate polyprenyltransferase: coq2 (110154961).
2. 4-Hydroxy-3-polyprenylbenzoate => 3,4-Dihydroxy-5-polyprenylbenzoate. 4-Hydroxy-3-polyprenylbenzoate + 2 Reduced [2Fe-2S] ferredoxin + Oxygen + 2 H+ <=> 3,4-Dihydroxy-5-polyprenylbenzoate + 2 Oxidized [2Fe-2S] ferredoxin + H2O (R08770, EC 1.14.15.45). Catalysed by 4-hydroxy-3-polyprenylbenzoate 5-hydroxylase / 2-methoxy-6-polyprenylphenol 4-hydroxylase: coq6 (110155522).
3. 3,4-Dihydroxy-5-polyprenylbenzoate => 3-Methoxy-4-hydroxy-5-polyprenylbenzoate. 3,4-Dihydroxy-5-polyprenylbenzoate + S-Adenosyl-L-methionine <=> 3-Methoxy-4-hydroxy-5-polyprenylbenzoate + S-Adenosyl-L-homocysteine (R08771, EC 2.1.1.114). Catalysed by polyprenyldihydroxybenzoate methyltransferase / 3-demethylubiquinol 3-O-methyltransferase: coq3 (110171757).
4. 3-Methoxy-4-hydroxy-5-polyprenylbenzoate => 2-Polyprenyl-6-methoxyphenol. 3-Methoxy-4-hydroxy-5-polyprenylbenzoate <=> 2-Polyprenyl-6-methoxyphenol + CO2 (R08772, EC 4.1.1.130). Catalysed by 4-hydroxy-3-methoxy-5-polyprenylbenzoate decarboxylase: coq4 (110160662).
5. 2-Polyprenyl-6-methoxyphenol => 2-Methoxy-6-all-trans-polyprenyl-1,4-benzoquinol. 2-Polyprenyl-6-methoxyphenol + 2 Reduced [2Fe-2S] ferredoxin + Oxygen + 2 H+ <=> 2-Methoxy-6-all-trans-polyprenyl-1,4-benzoquinol + 2 Oxidized [2Fe-2S] ferredoxin + H2O (R13426, EC 1.14.15.46). Catalysed by 4-hydroxy-3-polyprenylbenzoate 5-hydroxylase / 2-methoxy-6-polyprenylphenol 4-hydroxylase: coq6.
6. 2-Methoxy-6-all-trans-polyprenyl-1,4-benzoquinol => 5-Methoxy-2-methyl-3-(all-trans-polyprenyl)benzene-1,4-diol. S-Adenosyl-L-methionine + 2-Methoxy-6-all-trans-polyprenyl-1,4-benzoquinol <=> S-Adenosyl-L-homocysteine + 5-Methoxy-2-methyl-3-(all-trans-polyprenyl)benzene-1,4-diol (R09737, EC 2.1.1.201). Catalysed by 2-methoxy-6-polyprenyl-1,4-benzoquinol methylase: coq5 (110172125).
7. 5-Methoxy-2-methyl-3-(all-trans-polyprenyl)benzene-1,4-diol <=> 2-Polyprenyl-3-methyl-6-methoxy-1,4-benzoquinone. Reaction R13456. No gene is listed for this step.
8. 2-Polyprenyl-3-methyl-6-methoxy-1,4-benzoquinone => 2-Polyprenyl-3-methyl-5-hydroxy-6-methoxy-1,4-benzoquinone. 2-Polyprenyl-3-methyl-6-methoxy-1,4-benzoquinone + NADH + Oxygen <=> 2-Polyprenyl-3-methyl-5-hydroxy-6-methoxy-1,4-benzoquinone + NAD+ + H2O (R13408, EC 1.14.13.253). Catalysed by 3-demethoxyubiquinone 3-hydroxylase (NADH): coq7 (110175712).
9. 2-Polyprenyl-3-methyl-5-hydroxy-6-methoxy-1,4-benzoquinone <=> Ubiquinone. 2-Polyprenyl-3-methyl-5-hydroxy-6-methoxy-1,4-benzoquinone + S-Adenosyl-L-methionine <=> Ubiquinone + S-Adenosyl-L-homocysteine (R08781, EC 2.1.1.64). Catalysed by polyprenyldihydroxybenzoate methyltransferase / 3-demethylubiquinol 3-O-methyltransferase: coq3.

[Further reactions]
5-Methoxy-2-methyl-3-(all-trans-polyprenyl)benzene-1,4-diol => 3-Demethylubiquinol. 5-Methoxy-2-methyl-3-(all-trans-polyprenyl)benzene-1,4-diol + Reduced acceptor + Oxygen <=> 3-Demethylubiquinol + Acceptor + H2O (R12067, EC 1.14.99.60). Catalysed by 3-demethoxyubiquinol 3-hydroxylase: coq7.
Phylloquinol => Vitamin K1 epoxide. Gla protein + Vitamin K1 epoxide + H2O <=> Gla protein precursor + Phylloquinol + CO2 + Oxygen (R05144, EC 4.1.1.90). Catalysed by vitamin K-dependent gamma-carboxylase: ggcx (110160481).
Vitamin K1 epoxide => Phylloquinone. Phylloquinone + Oxidized dithiothreitol + H2O <=> Vitamin K1 epoxide + Dithiothreitol (R03511, EC 1.17.4.4). Catalysed by vitamin-K-epoxide reductase (warfarin-sensitive): vkorc1 (110159643), vkorc1l1 (110165064).
Phylloquinone => Phylloquinol. Phylloquinone + NADH + H+ <=> Phylloquinol + NAD+ (R03816, EC 1.6.5.2). Catalysed by NAD(P)H dehydrogenase (quinone): 110166553, 110172753.
Links 2-Polyprenyl-3-methyl-6-methoxy-1,4-benzoquinone and 2-Polyprenyl-3-methyl-5-hydroxy-6-methoxy-1,4-benzoquinone. 2-Polyprenyl-3-methyl-6-methoxy-1,4-benzoquinone + Reduced acceptor + Oxygen <=> 2-Polyprenyl-3-methyl-5-hydroxy-6-methoxy-1,4-benzoquinone + Acceptor + H2O (R08775, EC 1.14.13.-). Catalysed by 3-demethoxyubiquinol 3-hydroxylase: coq7.
Menaquinol => 2,3-Epoxymenaquinone. 2,3-Epoxymenaquinone + Gla protein + H2O <=> Menaquinol + Gla protein precursor + CO2 + Oxygen (R09991, EC 4.1.1.90). Catalysed by vitamin K-dependent gamma-carboxylase: ggcx.
2,3-Epoxymenaquinone => Menaquinone. 2,3-Epoxymenaquinone + Dithiothreitol <=> Menaquinone + Oxidized dithiothreitol + H2O (R09992, EC 1.17.4.4). Catalysed by vitamin-K-epoxide reductase (warfarin-sensitive): vkorc1, vkorc1l1.
Menaquinone => Menaquinol. Menaquinone + H+ + NADH <=> Menaquinol + NAD+ (R02964, EC 1.6.5.2). Catalysed by NAD(P)H dehydrogenase (quinone): 110166553, 110172753.
L-Tyrosine => 3-(4-Hydroxyphenyl)pyruvate. L-Tyrosine + 2-Oxoglutarate <=> 3-(4-Hydroxyphenyl)pyruvate + L-Glutamate (R00734, EC 2.6.1.5). Catalysed by tyrosine aminotransferase: tat (110169335).
3-(4-Hydroxyphenyl)pyruvate => Homogentisate. 3-(4-Hydroxyphenyl)pyruvate + Oxygen <=> Homogentisate + CO2 (R02521, EC 1.13.11.27). Catalysed by 4-hydroxyphenylpyruvate dioxygenase: hpda (110165056), hpdb (110169899).
2-Hexaprenyl-3-methyl-5-hydroxy-6-methoxy-1,4-benzoquinone => Ubiquinone. 2-Hexaprenyl-3-methyl-5-hydroxy-6-methoxy-1,4-benzoquinone + S-Adenosyl-L-methionine <=> Ubiquinone-6 + S-Adenosyl-L-homocysteine (R02175, EC 2.1.1.64). Catalysed by polyprenyldihydroxybenzoate methyltransferase / 3-demethylubiquinol 3-O-methyltransferase: coq3.
S-Adenosyl-L-methionine + 3-Demethylubiquinone-9 <=> S-Adenosyl-L-homocysteine + Ubiquinone-9 (R07235, EC 2.1.1.64). Catalysed by polyprenyldihydroxybenzoate methyltransferase / 3-demethylubiquinol 3-O-methyltransferase: coq3.
2-Polyprenyl-6-methoxyphenol + Oxygen <=> 2-Polyprenyl-6-methoxy-1,4-benzoquinone + H2O (R08773, EC 1.14.13.-). Catalysed by 4-hydroxy-3-polyprenylbenzoate 5-hydroxylase / 2-methoxy-6-polyprenylphenol 4-hydroxylase: coq6.
2-Polyprenyl-6-methoxy-1,4-benzoquinone + S-Adenosyl-L-methionine <=> 2-Polyprenyl-3-methyl-6-methoxy-1,4-benzoquinone + S-Adenosyl-L-homocysteine (R08774). Catalysed by 2-methoxy-6-polyprenyl-1,4-benzoquinol methylase: coq5.

[Modules complete in this genome]
Ubiquinone biosynthesis, eukaryotes, 4-hydroxybenzoate + polyprenyl-PP => ubiquinone (M00128)
